Pathway: Glycosphingolipid biosynthesis - lacto and neolacto series - Spermophilus citellus (European ground squirrel)
KEGG pathway scil00601
Organism: Spermophilus citellus (European ground squirrel)
Genes are placed on KEGG's reference pathway by orthology. The organism may not use every step.
Only part of this genome's gene assignments is listed here.
Class: Metabolism > Glycan biosynthesis and metabolism

[Reactions]
  Lc3Cer => Lc4Cer. UDP-D-galactose + Lc3Cer <=> UDP + Lc4Cer (R06006, EC 2.4.1.86). Catalysed by beta-1,3-galactosyltransferase 2: B3GALT2 (308650773).
  Lc3Cer => Paragloboside. UDP-D-galactose + Lc3Cer <=> UDP + Paragloboside (R05977, EC 2.4.1.-). Catalysed by beta-1,4-galactosyltransferase 1: B4GALT1 (308636713); beta-1,4-galactosyltransferase 2: B4GALT2 (308655747); beta-1,4-galactosyltransferase 3: B4GALT3 (308655708).
  Lc4Cer => IV2Fuc-Lc4Cer. GDP-L-fucose + Lc4Cer <=> GDP + IV2Fuc-Lc4Cer (R06156, EC 2.4.1.69). Catalysed by galactoside 2-L-fucosyltransferase 1/2: FUT1 (308638069).
  (Gal)3 (Glc)1 (GlcNAc)1 (Cer)1 => Type IB glycolipid. GDP-L-fucose + G00038 <=> GDP + Type IB glycolipid (R06170, EC 2.4.1.69). Catalysed by galactoside 2-L-fucosyltransferase 1/2: FUT1.
  Paragloboside => nLc5Cer. UDP-N-acetyl-D-glucosamine + Paragloboside <=> UDP + nLc5Cer (R05975, EC 2.4.1.149). Catalysed by N-acetyllactosaminide beta-1,3-N-acetylglucosaminyltransferase: B3GNT2 (308633079).
  nLc5Cer => nLc6Cer. UDP-D-galactose + nLc5Cer <=> UDP + nLc6Cer (R06033, EC 2.4.1.-). Catalysed by beta-1,4-galactosyltransferase 1: B4GALT1; beta-1,4-galactosyltransferase 3: B4GALT3.
  nLc6Cer => nLc7Cer. UDP-N-acetyl-D-glucosamine + nLc6Cer <=> UDP + nLc7Cer (R05974, EC 2.4.1.149). Catalysed by N-acetyllactosaminide beta-1,3-N-acetylglucosaminyltransferase: B3GNT2.
  nLc6Cer => VI2Fuc-nLc6. GDP-L-fucose + nLc6Cer <=> GDP + VI2Fuc-nLc6 (R06035, EC 2.4.1.69). Catalysed by galactoside 2-L-fucosyltransferase 1/2: FUT1.
  VI2Fuc-nLc6 => (Gal)3 (Glc)1 (GlcNAc)2 (LFuc)2 (Cer)1. GDP-L-fucose + VI2Fuc-nLc6 <=> GDP + G00081 (R06076, EC 2.4.1.152). Catalysed by 4-galactosyl-N-acetylglucosaminide 3-alpha-L-fucosyltransferase: FUT9 (308650191).
  (Gal)3 (Glc)1 (GlcNAc)2 (LFuc)2 (Cer)1 => Trifucosyl Lewis y. GDP-L-fucose + G00081 <=> GDP + Trifucosyl Lewis y (R06227, EC 2.4.1.152). Catalysed by 4-galactosyl-N-acetylglucosaminide 3-alpha-L-fucosyltransferase: FUT9.
  nLc6Cer => V3Fuc-nLc6Cer. GDP-L-fucose + nLc6Cer <=> GDP + V3Fuc-nLc6Cer (R06038, EC 2.4.1.152). Catalysed by 4-galactosyl-N-acetylglucosaminide 3-alpha-L-fucosyltransferase: FUT9.
  V3Fuc-nLc6Cer => V3Fuc,III3Fuc-nLc6Cer. GDP-L-fucose + V3Fuc-nLc6Cer <=> GDP + V3Fuc,III3Fuc-nLc6Cer (R06221, EC 2.4.1.152). Catalysed by 4-galactosyl-N-acetylglucosaminide 3-alpha-L-fucosyltransferase: FUT9.
  nLc6Cer => III3Fuc-nLc6Cer. GDP-L-fucose + nLc6Cer <=> GDP + III3Fuc-nLc6Cer (R06230, EC 2.4.1.152). Catalysed by 4-galactosyl-N-acetylglucosaminide 3-alpha-L-fucosyltransferase: FUT9.
  IV3Gala-nLc4-Cer => Type II B antigen. GDP-L-fucose + IV3Gala-nLc4-Cer <=> GDP + Type II B antigen (R06027, EC 2.4.1.-). Catalysed by galactoside 2-L-fucosyltransferase 1/2: FUT1.
  Paragloboside => IV2Fuc-nLc4Cer. GDP-L-fucose + Paragloboside <=> GDP + IV2Fuc-nLc4Cer (R06024, EC 2.4.1.69). Catalysed by galactoside 2-L-fucosyltransferase 1/2: FUT1.
  IV2Fuc-nLc4Cer => III3,IV2Fuc-nLc4Cer. GDP-L-fucose + IV2Fuc-nLc4Cer <=> GDP + III3,IV2Fuc-nLc4Cer (R06095, EC 2.4.1.152). Catalysed by 4-galactosyl-N-acetylglucosaminide 3-alpha-L-fucosyltransferase: FUT9.
  Paragloboside => III3Fuc-nLc4Cer. GDP-L-fucose + Paragloboside <=> GDP + III3Fuc-nLc4Cer (R06025, EC 2.4.1.152). Catalysed by 4-galactosyl-N-acetylglucosaminide 3-alpha-L-fucosyltransferase: FUT9.
  Gal-TypeIIA glycolipid => Type IIIH glycolipid. GDP-L-fucose + Gal-TypeIIA glycolipid <=> GDP + Type IIIH glycolipid (R06031, EC 2.4.1.69). Catalysed by galactoside 2-L-fucosyltransferase 1/2: FUT1.
  nLc8Cer => (Gal)4 (Glc)1 (GlcNAc)3 (LFuc)1 (Cer)1. GDP-L-fucose + nLc8Cer <=> GDP + G00084 (R06039, EC 2.4.1.152). Catalysed by 4-galactosyl-N-acetylglucosaminide 3-alpha-L-fucosyltransferase: FUT9.
  (Gal)4 (Glc)1 (GlcNAc)3 (LFuc)1 (Cer)1 => (Gal)4 (Glc)1 (GlcNAc)3 (LFuc)2 (Cer)1. GDP-L-fucose + G00084 <=> GDP + G00085 (R06222, EC 2.4.1.152). Catalysed by 4-galactosyl-N-acetylglucosaminide 3-alpha-L-fucosyltransferase: FUT9.
  (Gal)4 (Glc)1 (GlcNAc)3 (LFuc)2 (Cer)1 => (Gal)4 (Glc)1 (GlcNAc)3 (LFuc)3 (Cer)1. GDP-L-fucose + G00085 <=> GDP + G00086 (R06224, EC 2.4.1.152). Catalysed by 4-galactosyl-N-acetylglucosaminide 3-alpha-L-fucosyltransferase: FUT9.
  (Gal)4 (GalNAc)1 (Glc)1 (GlcNAc)2 (LFuc)1 (Cer)1 => (Gal)4 (GalNAc)1 (Glc)1 (GlcNAc)2 (LFuc)2 (Cer)1. GDP-L-fucose + G00073 <=> GDP + G00074 (R06041, EC 2.4.1.69). Catalysed by galactoside 2-L-fucosyltransferase 1/2: FUT1.
  GDP-L-fucose + iso-nLc8Cer <=> GDP + Monofucosyllactoisooctaosylceramide (R06085, EC 2.4.1.69). Catalysed by galactoside 2-L-fucosyltransferase 1/2: FUT1.
  GDP-L-fucose + Monofucosyllactoisooctaosylceramide <=> GDP + G00079 (R06086, EC 2.4.1.69). Catalysed by galactoside 2-L-fucosyltransferase 1/2: FUT1.
  GDP-L-fucose + iso-nLc8Cer <=> GDP + Monofucosyllactoisooctaosylceramide (R06089, EC 2.4.1.69). Catalysed by galactoside 2-L-fucosyltransferase 1/2: FUT1.
  GDP-L-fucose + Monofucosyllactoisooctaosylceramide <=> GDP + G00079 (R06090, EC 2.4.1.69). Catalysed by galactoside 2-L-fucosyltransferase 1/2: FUT1.
